One subsystem of EMBL GEMs Bacillus selenitireducens MLS10, a genome-scale metabolic model of Bacillus selenitireducens MLS10: 19 reactions and 21 genes.
The model file names no subsystems; reactions are grouped by the subsystem or pathway that their identifiers have in BiGG, VMH, KEGG or MetaCyc, so a group may be only a fragment of its pathway.

- D-Erythrose 4-phosphate + H2O + Phosphoenolpyruvate => 2-Dehydro-3-deoxy-D-arabino-heptonate 7-phosphate + Phosphate in the cytosol. 3-deoxy-D-arabino-heptulosonate 7-phosphate synthetase (EC 2.5.1.54), encoded by WP_013172209.1.
- 2-Dehydro-3-deoxy-D-arabino-heptonate 7-phosphate => 3-Dehydroquinate + Phosphate in the cytosol. 3-dehydroquinate synthase (EC 4.2.3.4), encoded by WP_013171245.1 or WP_013173054.1.
- 3-Dehydroquinate => 3-Dehydroshikimate + H2O in the cytosol. 3-dehydroquinate dehydratase, irreversible (EC 4.2.1.10), encoded by WP_013171603.1.
- 3-Dehydroshikimate + H+ + Nicotinamide adenine dinucleotide phosphate - reduced <=> Nicotinamide adenine dinucleotide phosphate + Shikimate in the cytosol. Shikimate dehydrogenase (EC 1.1.1.282), encoded by WP_013173307.1.
- ATP + Shikimate => ADP + H+ + Shikimate 5-phosphate in the cytosol. Shikimate kinase (EC 2.7.1.71), encoded by WP_013171245.1 or WP_013171604.1.
- Phosphoenolpyruvate + Shikimate 5-phosphate <=> 5-O-(1-Carboxyvinyl)-3-phosphoshikimate + Phosphate in the cytosol. 3-phosphoshikimate 1-carboxyvinyltransferase (EC 2.5.1.19), encoded by WP_013173045.1.
- 5-O-(1-Carboxyvinyl)-3-phosphoshikimate => Chorismate + Phosphate in the cytosol. Chorismate synthase (EC 4.2.3.5), encoded by WP_013173055.1.
- Chorismate + L-Glutamine => Anthranilate + L-Glutamate + H+ + Pyruvate in the cytosol. Anthranilate synthase (EC 4.1.3.27), encoded by WP_013171051.1 and WP_013173052.1.
- Anthranilate + 5-Phospho-alpha-D-ribose 1-diphosphate => Diphosphate + N-(5-Phospho-D-ribosyl)anthranilate in the cytosol. Anthranilate phosphoribosyltransferase (EC 2.4.2.18), encoded by WP_013173051.1.
- N-(5-Phospho-D-ribosyl)anthranilate => 1-(2-Carboxyphenylamino)-1-deoxy-D-ribulose 5-phosphate in the cytosol. Phosphoribosylanthranilate isomerase (irreversible) (EC 5.3.1.24), no gene assigned.
- 1-(2-Carboxyphenylamino)-1-deoxy-D-ribulose 5-phosphate + H+ => C'-(3-Indolyl)-glycerol 3-phosphate + CO2 + H2O in the cytosol. Indole-3-glycerol-phosphate synthase (EC 4.1.1.48), encoded by WP_013173050.1.
- C'-(3-Indolyl)-glycerol 3-phosphate + L-Serine => Glyceraldehyde 3-phosphate + H2O + L-Tryptophan in the cytosol. Tryptophan synthase (indoleglycerol phosphate) (EC 4.2.1.20), encoded by WP_013173048.1 and WP_013173049.1.
- C'-(3-Indolyl)-glycerol 3-phosphate => Glyceraldehyde 3-phosphate + Indole in the cytosol. Tryptophan synthase (indoleglycerol phosphate) (EC 4.2.1.20), encoded by WP_013173048.1.
- Indole + L-Serine => H2O + L-Tryptophan in the cytosol. Tryptophan synthase (indole) (EC 4.2.1.20), encoded by WP_013172948.1 or WP_013173049.1.
- 2-Oxoglutarate + L-Phenylalanine <=> L-Glutamate + Phenylpyruvate in the cytosol. Phenylalanine transaminase (EC 2.6.1.9), encoded by WP_013172041.1 or WP_013173047.1.
- 2-Oxoglutarate + L-Tyrosine <=> 3-(4-Hydroxyphenyl)pyruvate + L-Glutamate in the cytosol. Tyrosine transaminase (EC 2.6.1.1, 2.6.1.5, 2.6.1.57), encoded by WP_013172041.1 or WP_013173047.1.
- Chorismate => Prephenate in the cytosol. Chorismate mutase (EC 5.4.99.5), encoded by WP_013172209.1 or WP_013173053.1 or WP_013173396.1.
- Nicotinamide adenine dinucleotide + Prephenate => 3-(4-Hydroxyphenyl)pyruvate + CO2 + Nicotinamide adenine dinucleotide - reduced in the cytosol. Prephenate dehydrogenase (EC 1.3.1.12), encoded by WP_013173046.1.
- H+ + Prephenate => CO2 + H2O + Phenylpyruvate in the cytosol. Prephenate dehydratase (EC 4.2.1.91), encoded by WP_013173395.1.

Subsystem: Tyrosine, Tryptophan, and Phenylalanine Metabolism